Biotin biosynthesis in Aestuariibaculum lutulentum L182

Genome GCF_032926325.1 (Bacteroidota); 4 of 8 orthologous groups present.

- UbiE, Ubiquinone/menaquinone biosynthesis C-methylase UbiE/MenG (COG2226): R1X58_RS02195 (WP_240571727.1, 210 aa), R1X58_RS03305 (WP_240571928.1, 322 aa), R1X58_RS09660 (WP_240574708.1, 241 aa), R1X58_RS09810 (WP_240574758.1, 254 aa), R1X58_RS09920 (WP_240574813.1, 263 aa)
- BioF, 7-keto-8-aminopelargonate synthetase (COG0156; EC 2.3.1.47): R1X58_RS06570 (WP_240572556.1, 342 aa), R1X58_RS11410 (WP_240572869.1, 396 aa), R1X58_RS11965 (WP_188215769.1, 419 aa)
  6-carboxyhexanoyl-[ACP] + L-alanine + H(+) = (8S)-8-amino-7-oxononanoate + holo-[ACP] + CO2
- BioB, Biotin synthase (COG0502; EC 2.8.1.6): R1X58_RS05085 (WP_240572275.1, 364 aa)
  (4R,5S)-dethiobiotin + (sulfur carrier)-SH + 2 reduced [2Fe-2S]-[ferredoxin] + 2 S-adenosyl-L-methionine = (sulfur carrier)-H + biotin + 2 5'-deoxyadenosine + 2 L-methionine + 2 oxidized [2Fe-2S]-[ferredoxin]
- BirA2, Biotin-protein ligase (COG0340; EC 6.3.4.15): R1X58_RS02670 (WP_240571818.1, 243 aa)
  biotin + L-lysyl-[protein] + ATP = N(6)-biotinyl-L-lysyl-[protein] + AMP + diphosphate + H(+)
Not found in this genome: CypX (COG2124), BioW (COG1424), BioA (COG0161), BioD (COG0132)
